Organism: Homo sapiens
Evidence: text mining, prediction, high-throughput screens or automatic expansion of pathway diagrams; not curated as such by hand

Text-mined or predicted regulation:
- Transcription factors without a cited paper, each regulates transcription of [this gene product]: CTCF, EGR1, FOS, FOXA1, GATA3 [PAZAR, DoRothEA confidence D]

Target: CXorf49; CXorf49B
Identifier: A8MYA2
Protein name: Uncharacterized protein CXorf49